(R)-pantothenate biosynthesis in Corallococcus interemptor

Class: Cofactor biosynthesis. Proteins placed by automatic annotation (unreviewed entries).

Sub-pathway: (R)-pantoate from 3-methyl-2-oxobutanoate
Step 1 of 2: 3-methyl-2-oxobutanoate hydroxymethyltransferase (EC 2.1.2.11). Genes: panB (D7X96_34855, A0A3A8PTF3)
  (6R)-5,10-methylene-5,6,7,8-tetrahydrofolate + 3-methyl-2-oxobutanoate + H2O = 2-dehydropantoate + (6S)-5,6,7,8-tetrahydrofolate [RHEA:11824]
Step 2 of 2: 2-dehydropantoate 2-reductase (EC 1.1.1.169). Genes: D7X96_31650 (A0A3A8Q9R0), D7X96_04880 (A0A3A8QZS4)
  (R)-pantoate + NADP(+) = 2-dehydropantoate + NADPH + H(+) [RHEA:16233]

Sub-pathway: beta-alanine from L-aspartate
Step 1 of 1: aspartate 1-decarboxylase (EC 4.1.1.11). Genes: panD (D7X96_01660, A0A3A8QXM5)
  L-aspartate + H(+) = beta-alanine + CO2 [RHEA:19497]

Sub-pathway: (R)-pantothenate from (R)-pantoate and beta-alanine
Step 1 of 1: pantoate--beta-alanine ligase (AMP-forming) (EC 6.3.2.1). Genes: panC (D7X96_34860, A0A3A8PUT8)
  (R)-pantoate + beta-alanine + ATP = (R)-pantothenate + AMP + diphosphate + H(+) [RHEA:10912]
